Circadian rhythm - plant - Malus sylvestris (European crab apple)
KEGG pathway msyl04712
Organism: Malus sylvestris (European crab apple) (Eukaryotes > Plants > Eudicots > Rose family)
Projected from a reference pathway through KEGG orthologs, so not all of it need apply to this organism.
Class: Organismal Systems > Environmental adaptation

Interactions and regulation (reference wiring, genes placed by orthology)
Key: -> activation, -| inhibition, => induced expression, =| repressed expression, --- binding, -+- dissociation, ..> indirect effect, -/- lost interaction, ... state change.
LOC126594072/LOC126608810/LOC126619539 => LHY
LHY =| LOC126608596
126596267 [CRY2] -| 126584840 [RFWD2]/126615857 [RFWD2]/126628126 [RFWD2]; the complex of 126584840 [RFWD2]/126615857 [RFWD2]/126628126 [RFWD2] + 126622728 [SPA1_2]/126625952 [SPA1_2]
the complex of 126584840 [RFWD2]/126615857 [RFWD2]/126628126 [RFWD2] + 126622728 [SPA1_2]/126625952 [SPA1_2] -| HYH group (HYH, LOC126605783, LOC126608493, LOC126633510) (ubiquitination)
126584840 [RFWD2]/126615857 [RFWD2]/126628126 [RFWD2] -| 126585678 [GI] (ubiquitination)
126585678 [GI] -> the complex of FKF1 + 126585678 [GI]; 126585678 [GI]
126585678 [GI] => 126609565 [CO]
LOC126581952/LOC126586562/LOC126622089 => LOC126597529 group (LOC126597529, LOC126619846, LOC126619847, LOC126619848)

Genes
LOC126597529 (126597529): chalcone synthase [K00660; EC 2.3.1.74]
LOC126619846 (126619846): chalcone synthase [K00660; EC 2.3.1.74]
LOC126619847 (126619847): chalcone synthase [K00660; EC 2.3.1.74]
LOC126619848 (126619848): chalcone synthase [K00660; EC 2.3.1.74]
LOC126587128 (126587128): casein kinase II subunit alpha-2 [K03097; EC 2.7.11.1]
LOC126590174 (126590174): casein kinase II subunit alpha-like [K03097; EC 2.7.11.1]
LOC126601205 (126601205): casein kinase II subunit alpha-2-like [K03097; EC 2.7.11.1]
LOC126602060 (126602060): casein kinase II subunit alpha-2-like isoform X1 [K03097; EC 2.7.11.1]
LOC126605396 (126605396): casein kinase II subunit alpha-2-like [K03097; EC 2.7.11.1]
LOC126631983 (126631983): casein kinase II subunit alpha-2-like [K03097; EC 2.7.11.1]
LOC126581878 (126581878): putative casein kinase II subunit beta-4 isoform X1 [K03115]
LOC126617948 (126617948): casein kinase II subunit beta-1-like isoform X1 [K03115]
LOC126621685 (126621685): casein kinase II subunit beta-2-like [K03115]
LOC126626115 (126626115): casein kinase II subunit beta-1-like isoform X1 [K03115]
LOC126627634 (126627634): casein kinase II subunit beta-2-like isoform X1 [K03115]
LOC126627834 (126627834): putative casein kinase II subunit beta-4 [K03115]
126584840: E3 ubiquitin-protein ligase COP1-like isoform X1 [K10143; EC 2.3.2.27]
126615857: WD repeat-containing protein RUP2-like [K10143; EC 2.3.2.27]
126628126: WD repeat-containing protein RUP2-like [K10143; EC 2.3.2.27]
FKF1 (126607019): flavin-binding kelch repeat F-box protein 1 [K12116]
126596267: cryptochrome 2 [K12119]
126585678: protein GIGANTEA-like [K12124]
LOC126594072 (126594072): transcription factor PIF3-like [K12126]
LOC126608810 (126608810): transcription factor PIF6-like [K12126]
LOC126619539 (126619539): transcription factor PIF3-like isoform X1 [K12126]
LHY (126622078): homeodomain-like superfamily protein isoform X1 [K12133]
126609565: zinc finger protein CONSTANS [K12135]
LOC126581952 (126581952): transcription factor MYB90 [K16166]
LOC126586562 (126586562): transcription factor MYB90-like [K16166]
LOC126622089 (126622089): transcription factor MYB1-like [K16166]
LOC126608596 (126608596): transcription factor TCP21-like [K16221]
126622728: protein SUPPRESSOR OF PHYA-105 1-like [K16240]
126625952: protein SPA1-RELATED 2-like [K16240]
HYH (126595976): HY5-homolog isoform X1 [K16241]
LOC126605783 (126605783): transcription factor HY5-like [K16241]
LOC126608493 (126608493): transcription factor HY5-like [K16241]
LOC126633510 (126633510): transcription factor HY5-like [K16241]
